Organism: Mariprofundus ferrooxydans PV-1. Proteins placed by automatic annotation (unreviewed entries).

Sub-pathway: AMP from ADP
Step 1 of 1: adenylate kinase (EC 2.7.4.3). Genes: adk (SPV1_09779, Q0EW57)
  AMP + ATP = 2 ADP [RHEA:12973]

Sub-pathway: AMP from adenine
Step 1 of 1: adenine phosphoribosyltransferase (EC 2.4.2.7). Genes: apt (SPV1_01327, Q0F2K3)
  AMP + diphosphate = 5-phospho-alpha-D-ribose 1-diphosphate + adenine [RHEA:16609]

Pathway: AMP biosynthesis via salvage pathway (purine metabolism) in Mariprofundus ferrooxydans PV-1.
